Organism: Beta vulgaris subsp. vulgaris
Source: MapMan bin assignment (MapMan store resource 534)

Genes assigned to this bin (1):
- bv7_159150_iwuo

MapMan bin: Protein biosynthesis > ribosome biogenesis > small ribosomal subunit (SSU) > SSU proteome > component uS11
Identifier: 17.1.3.1.15
Parent bin: Protein biosynthesis > ribosome biogenesis > small ribosomal subunit (SSU) > SSU proteome
